EMBL GEMs Vitreoscilla filiformis ATCC 15551: genome-scale metabolic model of Vitreoscilla filiformis ATCC 15551
Built automatically with CarveMe from the RefSeq genome (Machado et al. 2018, PMID 30192979).

The model has 1602 reactions, 1184 metabolites and 769 genes. Metabolites by compartment: cytosol 860, periplasm 204, extracellular space 120.
The model file names no subsystems; reactions are grouped by the subsystem or pathway that their identifiers have in BiGG, VMH, KEGG or MetaCyc, so a group may be only a fragment of its pathway.

Subsystems (reactions, genes):
- Glycerophospholipid metabolism: 151, 16
- Cofactor and Prosthetic Group Biosynthesis: 137, 116
- Transport, Inner Membrane: 125, 67
- Exchange and demand reactions: 121, 0
- Cell Envelope Biosynthesis: 117, 39
- Nucleotide Salvage Pathway: 78, 56
- Transport, Outer Membrane Porin: 70, 4
- Alternate Carbon Metabolism: 61, 56
- Membrane Lipid Metabolism: 54, 25
- Transport: 37, 37
- Inorganic Ion Transport and Metabolism: 36, 28
- Arginine and proline metabolism: 35, 33
- Lipopolysaccharide Biosynthesis / Recycling: 32, 25
- Murein Recycling: 29, 20
- PHAs Metabolism: 24, 2
- Purine and Pyrimidine Biosynthesis: 24, 22
- Oxidative Phosphorylation: 22, 26
- Transport, Outer Membrane: 21, 7
- Glycolysis / Gluconeogenesis: 21, 25
- Tyrosine, Tryptophan, and Phenylalanine Metabolism: 20, 24
- Transport, extracellular: 19, 11
- Valine, leucine, and isoleucine metabolism: 18, 12
- Aromatic Compounds Degradation, Toluene Pathway: 17, 6
- Cysteine Metabolism: 13, 17
- Methionine Metabolism: 13, 13
- Threonine and Lysine Metabolism: 13, 15
- Reactions with no subsystem: 13, 11
- Murein Biosynthesis: 12, 8
- Citric Acid Cycle: 11, 16
- Folate Metabolism: 11, 8
- Pentose phosphate pathway: 11, 10
- Aromatic Compounds Degradation, B Ketoadipate pathway: 10, 4
- Nitrogen metabolism: 10, 17
- Histidine metabolism: 10, 12
- Alanine and Aspartate Metabolism: 9, 9
- Pyruvate metabolism: 8, 8
- Lysine metabolism: 8, 5
- Energy Metabolism: 8, 9
- Glycine and Serine Metabolism: 8, 8
- 4 hydroxyphenylacetate catabolism: 7, 8
- Anaplerotic Reactions: 7, 9
- Tyrosine metabolism: 6, 6
- Lipids: 6, 2
- Vitamins and Cofactor Biosynthesis: 6, 4
- Amino acids and related molecules: 6, 2
- Valine, leucine and isoleucine degradation: 5, 5
- Glutamate metabolism: 5, 7
- Coenzymes and prosthetic groups: 4, 3
- Sulfur metabolism: 4, 2
- Aromatic Compound degradation: 4, 1
- Glycine, serine and threonine metabolism: 4, 1
- Carbohydrates and related molecules: 4, 2
- Methylglyoxal Metabolism: 4, 4
- NAD Metabolism: 4, 4
- Aromatic Acid Breakdown: 3, 1
- Nucleotides and nucleic acids: 3, 1
- Nucleotides: 3, 3
- Pyrimidine metabolism: 3, 2
- Fatty acid activation: 3, 3
- Fatty Acid Metabolism: 3, 0
- Glyoxylate and dicarboxylate metabolism: 3, 6
- Glycine, serine, alanine, and threonine metabolism: 3, 3
- Purine synthesis: 2, 1
- TCA cycle: 2, 2
- Glycerolipid metabolism: 2, 2
- Nucleotide Metabolism: 2, 2
- cyanophycin metabolism: 2, 1
- Folate biosynthesis: 2, 1
- Riboflavin metabolism: 2, 1
- Fructose and mannose metabolism: 2, 2
- Photosynthesis: 2, 1
- Galactose metabolism: 2, 0
- Biomass and maintenance functions: 2, 4
- Gluconeogenesis: 2, 2
- Glycogen and sucrose metabolism: 2, 1
- Benzoate degradation: 1, 2
- Urea cycle and metabolism of amino groups: 1, 1
- Aminosugars metabolism: 1, 0
- Purine metabolism (De novo): 1, 2
- IMP Biosynthesis: 1, 2
- Stickland Reaction: 1, 1
- beta-Alanine metabolism: 1, 0
- Urea cycle/amino group metabolism: 1, 1
- Cellulose Metabolism: 1, 0
- Transport, ABC system: 1, 0
- Alternate Carbon and Nitrogen source, Amines and Polyamines Metabolism: 1, 1
- Putative Transporters: 1, 0
- Other Amino Acid Metabolism: 1, 1
- Purine metabolism: 1, 0
- Phenylacetyl-CoA pathway: 1, 5
- Fatty Acid Degradation: 1, 2
- Methane metabolism: 1, 3
- Butanoate metabolism: 1, 1
- Terpenoid backbone biosynthesis: 1, 1
- Anaplerotic Pathway: 1, 0
- Starch and sucrose metabolism: 1, 1
- Polyprenyl Metabolism: 1, 1
- 1 2 Propanediol Catabolism: 1, 1
- Inositol Metabolism: 1, 1
- Propanoate metabolism: 1, 1
- Other: 1, 0
- Central Metabolism: 1, 2
- Amino Acid Metabolism: 1, 2
- Phenylalanine metabolism: 1, 6
- Respiration: 1, 1
- Calvin cycle/Pentose phosphate pathway: 1, 0
- Alternate Carbon source: 1, 0
- Carbon fixation: 1, 2
- Oxidoreduction of electron transfer metabolites: 1, 1
- SUCC transport: 1, 1
- Cofactor and Prosthetic Group Metabolism: 1, 3
- Thiamine metabolism: 1, 0
- Tryptophan metabolism: 1, 4
- UREA CYCLE: 1, 7

Biomass reaction Biomass reaction: 0.000215957 10-Formyltetrahydrofolate + 0.497466 L-Alanine + 0.000215957 S-Adenosyl-L-methionine + 0.286451 L-Arginine + 0.233442 L-Asparagine + 0.233442 L-Aspartate + 52.4155 ATP + 0.00504062 Calcium + 0.00504062 Chloride + 0.000557809 Coenzyme A + 9.68419e-05 Co2+ + 0.129292 CTP + 0.000686609 Cu2+ + 0.0886878 L-Cysteine + 0.0253397 DATP + 0.0261638 DCTP + 0.0261638 DGTP + 0.0253397 DTTP + 0.000215957 Flavin adenine dinucleotide oxidized + 0.00650293 Fe2+ + 0.00756142 Fe3+ + 0.254849 L-Glutamine + 0.254849 L-Glutamate + 0.59329 Glycine + 0.208303 GTP + 47.0666 H2O + 0.0917461 L-Histidine + 0.281354 L-Isoleucine + 0.189029 Potassium + 0.436303 L-Leucine + 0.332324 L-Lysine + 0.148832 L-Methionine + 0.00840103 Magnesium + 0.000215957 5,10-Methylenetetrahydrofolate + 0.000669178 Mn2+ + 9.68419e-05 Menaquinol 8 + 0.00177318 Nicotinamide adenine dinucleotide + 0.000432883 Nicotinamide adenine dinucleotide phosphate + 0.179414 L-Phenylalanine + 0.214074 L-Proline + 0.000215957 Pyridoxal 5'-phosphate + 0.000215957 Riboflavin + 0.208977 L-Serine + 0.004201 Sulfate + 0.000215957 5,6,7,8-Tetrahydrofolate + 0.000215957 Thiamine diphosphate + 0.245675 L-Threonine + 0.0550478 L-Tryptophan + 0.133541 L-Tyrosine + 0.0968419 Undecaprenyl-diphospho-N-acetylmuramoyl-(N-acetylglucosamine)-L-ala-D-glu-meso-2,6-diaminopimeloyl-D-ala-D-ala + 0.139553 UTP + 0.409798 L-Valine + 0.000330231 Zinc => 52.2462 ADP + 52.2462 H+ + 52.242 Phosphate + 0.749462 Diphosphate